# Protein biosynthesis > translation initiation > Pre-Initiation Complex (PIC) module > eIF2 Met-tRNA binding factor activity > eIF2B GDP recycling complex > component eIF2B-delta

Organism: Zea mays
Source: MapMan bin assignment (MapMan store resource 537)

Genes assigned to this bin (3):
- LOC100217034 (translation initiation factor eIF-2B subunit delta)
- LOC100304117 (translation initiation factor eIF-2B delta subunit)
- LOC103640610 (translation initiation factor eIF-2B subunit delta)

Identifier: 17.3.1.2.4.4
Parent bin: Protein biosynthesis > translation initiation > Pre-Initiation Complex (PIC) module > eIF2 Met-tRNA binding factor activity > eIF2B GDP recycling complex
